Organism: Brassica oleracea var. capitata
Source: Boleracea_capitataCyc enzyme list, placed on PMN pathways by enzyme name (computationally predicted pathway/genome database)

Steps:
1. formate + CTP + H+ => dCTP + CO2 + H2O (EC 1.1.98.6)
   no enzyme is linked to this step in the database
2. H+ + H2O + dCTP => ammonium + dUTP (EC 3.5.4.13)
   no enzyme is linked to this step in the database
3. formate + UTP + H+ => dUTP + CO2 + H2O (EC 1.1.98.6)
   no enzyme is linked to this step in the database
4. dUTP + H2O => H+ + dUMP + diphosphate (EC 3.6.1.23, 3.6.1.9)
   enzyme: dUTP diphosphatase, encoded by Bol024492
   follows step 2
5. a 5,10-methylenetetrahydrofolate + dUMP => dTMP + a 7,8-dihydrofolate (EC 2.1.1.45)
   enzyme: thymidylate synthase, encoded by Bol015042, Bol042649, Bol013678
6. ATP + dTMP => ADP + dTDP (EC 2.7.4.12, 2.7.4.13, 2.7.4.9)
   enzyme: dTMP kinase, encoded by Bol017302, Bol045159
7. ATP + dTDP => ADP + dTTP (EC 2.7.4.6)
   no enzyme is linked to this step in the database
8. CDP + a reduced NrdH glutaredoxin-like protein => dCDP + an oxidized NrdH glutaredoxin-like protein + H2O (EC 1.17.4.1)
   no enzyme is linked to this step in the database
   follows step 12
9. UDP + a reduced NrdH glutaredoxin-like protein => dUDP + an oxidized NrdH glutaredoxin-like protein + H2O (EC 1.17.4.1)
   no enzyme is linked to this step in the database
10. UDP + a reduced thioredoxin => dUDP + an oxidized thioredoxin + H2O (EC 1.17.4.1)
   enzyme: ribonucleoside-diphosphate reductase, encoded by Bol044451, Bol009760, Bol021856, Bol037297, Bol008559, Bol008558, Bol016022, Bol043383, Bol043382, Bol031137, Bol006307, Bol042856, Bol028728
11. ATP + dUDP => ADP + dUTP (EC 2.7.4.6)
   no enzyme is linked to this step in the database
12. H2O + CTP => H+ + phosphate + CDP (EC 3.6.1.15)
   no enzyme is linked to this step in the database
13. CDP + a reduced thioredoxin => dCDP + an oxidized thioredoxin + H2O (EC 1.17.4.1)
   enzyme: ribonucleoside-diphosphate reductase, encoded by Bol044451, Bol009760, Bol021856, Bol037297, Bol008559, Bol008558, Bol016022, Bol043383, Bol043382, Bol031137, Bol006307, Bol042856, Bol028728
14. ATP + dCDP => ADP + dCTP (EC 2.7.4.6)
   no enzyme is linked to this step in the database

Genes (19): Bol024492, Bol015042, Bol042649, Bol013678, Bol017302, Bol045159, Bol044451, Bol009760, Bol021856, Bol037297, Bol008559, Bol008558, Bol016022, Bol043383, Bol043382, Bol031137, Bol006307, Bol042856, Bol028728

Pathway name: superpathway of pyrimidine deoxyribonucleotides de novo biosynthesis (E. coli)

Identifier: PWY0-166
Pathway class: Pyrimidine Deoxyribonucleotide De Novo Biosynthesis
Sub-pathways: pyrimidine deoxyribonucleotides de novo biosynthesis II; pyrimidine deoxyribonucleotides de novo biosynthesis I
Evidence in the reference record: experimental

Summary (from the reference record of this pathway):
General background: The de novo biosynthesis of pyrimidine deoxyribonucleotides concerns the conversion and interconversion of the pyrimidine ribonucleotides, i.e. UDP and CDP (compare pyrimidine ribonucleotides interconversion) to their various deoxy derivatives. Pyrimidine deoxyribonucleotides are building stones of the DNA and are involved in many other cellular processes considered of vital importance for plant growth and development [PMID 16669783] [PMID 14977572]. About the pathway: Many of the enzymes involved in this pathway have not yet been characterized in Arabidopsis thaliana or in other plants in general. Insofar the pathway as a whole is not fully supported by the scientific literature. Some of the enzymes such as nucleoside-diphosphate kinases (NDK's) contributing to the depicted pathway may overlap functionally with other similar pathways. The AtNDK-2 participating in the modification of pyrimidine and purine nucleotides [PMID 12506203] [PMID 15465053] has been identified and characterized in Arabidopsis thaliana, however, the full biochemical scope in terms of suitable substrates and involvement in other biosyntheses still awaits further research. It has already been shown that NDK's influence phytochrome mediated growth and developmental processes [PMID 15561724], interact with mitogen-activated protein kinases (MAPKs) to mitigate environmental stress caused by reactive oxygen species (ROS) [PMID 12506203] and are involved in auxin-regulated processes [PMID 15927941]. The bi-functional dihydrofolat reductase (DHFR)/thymidylate synthase (TS) involved in the interconversion of dUMP and dTMP pyrimidines has been identified in Arabidopsis however its biochemically characterization remains to be carried out [PMID 8374616]. One of the enzymes committed to catalyze the first steps in this pathway, the interconversion of pyrimidines such as UDP and CDP to their deoxygenated form, i.e. ribonucleotide reductase (RNR - EC 1.17.4.1) has been found to form a heterodimer consisting of two R1 (large subunit) and two R2 (small subunit) components. The large subunit of RNR is encoded by a single gene in Arabidopsis [PMID 7821432] whereas the small subunit of RNR is encoded by a small gene family of three genes [PMID 16399800]. Both subunits have been isolated and characterized [PMID 17346262] and their molecular function to express ribonucleotide reductase activity demonstrated as a protein complex [PMID 10542051].
